A KEGG organism pathway
Organism: Phocaeicola dorei HS1_L_1_B_010 (Prokaryotes > Bacteria > Bacteroidota > Phocaeicola)
The steps and any description are KEGG's general ones. This genome's genes are matched to them by orthology.

[Genes]
EL88_00955: tRNA 2-thiouridylase [K00566; EC 2.8.1.13]
EL88_21435: thiouridylase [K00566; EC 2.8.1.13]
mnmA (EL88_24135): tRNA 2-thiouridylase [K00566; EC 2.8.1.13]
EL88_10575: molybdopterin biosynthesis protein [K21029; EC 2.7.7.80]
EL88_10540: thiamine biosynthesis protein ThiS [K03154]

Name of this pathway: Sulfur relay system - Phocaeicola dorei HS1_L_1_B_010
KEGG pathway bdo04122
Class: Genetic Information Processing > Folding, sorting and degradation

Ubiquitin and ubiquitin-like proteins (Ubls) are signalling messengers that control many cellular functions, such as cell proliferation, apoptosis, and DNA repair. It is suggested that Ub-protein modification evolved from prokaryotic sulfurtransfer systems. Molybdenum cofactor (Moco) and thiamin are sulfur-containing cofactors whose biosynthesis includes a key sulfur transfer step that uses unique sulfur carrier proteins, MoaD and ThiS. Ubiquitin, MoaD, and ThiS are all structurally related proteins whose C-termini are activated through adenylation by homologous E1-like enzymes. s2T biosynthesis may share similar chemistry with Moco and thiamin synthesis. In Saccharomyces cerevisiae, Urm1 and Uba4 function as part of a ubl protein conjugation system, though they have sequence homology to bacterial sulfur-transfer enzymes and the ability to function in sulfur transfer.
